Regulon: Thhalv10008830m.g targets (part 2 of 2)
Species: Eutrema salsugineum
Database: PlantRegMap
Method: promoter motif matches that lie in conserved elements or pass the FunTFBS conservation filter

Targets with a motif in a conserved element, continued:
Thhalv10012647m.g, Thhalv10023826m.g, Thhalv10024154m.g, Thhalv10023098m.g, Thhalv10025374m.g, Thhalv10005800m.g, Thhalv10013655m.g, Thhalv10010561m.g, Thhalv10007517m.g, Thhalv10026187m.g, Thhalv10009387m.g, Thhalv10007812m.g, Thhalv10004575m.g, Thhalv10014638m.g, Thhalv10013588m.g, Thhalv10018454m.g, Thhalv10026317m.g, Thhalv10001106m.g, Thhalv10020867m.g, Thhalv10026942m.g, Thhalv10021096m.g, Thhalv10025549m.g, Thhalv10028762m.g, Thhalv10003926m.g, Thhalv10005325m.g,
Thhalv10017305m.g, Thhalv10018309m.g, Thhalv10022353m.g, Thhalv10007219m.g, Thhalv10004852m.g, Thhalv10004693m.g, Thhalv10005971m.g, Thhalv10019806m.g, Thhalv10022137m.g, Thhalv10012552m.g, Thhalv10020556m.g, Thhalv10026152m.g, Thhalv10023869m.g, Thhalv10013472m.g, Thhalv10000221m.g, Thhalv10028766m.g, Thhalv10012517m.g, Thhalv10009707m.g, Thhalv10029345m.g, Thhalv10017165m.g, Thhalv10007475m.g, Thhalv10008894m.g, Thhalv10000754m.g, Thhalv10018881m.g, Thhalv10018307m.g,
Thhalv10028160m.g, Thhalv10017238m.g, Thhalv10016366m.g, Thhalv10029452m.g, Thhalv10011023m.g, Thhalv10008200m.g, Thhalv10020076m.g, Thhalv10021375m.g, Thhalv10014006m.g, Thhalv10003779m.g, Thhalv10007614m.g, Thhalv10014736m.g, Thhalv10014414m.g, Thhalv10019986m.g, Thhalv10024706m.g, Thhalv10014094m.g, Thhalv10018709m.g, Thhalv10025286m.g, Thhalv10016538m.g, Thhalv10020222m.g, Thhalv10021383m.g, Thhalv10022630m.g, Thhalv10017503m.g, Thhalv10028700m.g, Thhalv10016526m.g,
Thhalv10001421m.g, Thhalv10005955m.g, Thhalv10005828m.g, Thhalv10025622m.g, Thhalv10024733m.g, Thhalv10002433m.g, Thhalv10019341m.g, Thhalv10011215m.g, Thhalv10024708m.g, Thhalv10007576m.g, Thhalv10028731m.g, Thhalv10000852m.g, Thhalv10014005m.g, Thhalv10011454m.g, Thhalv10008658m.g, Thhalv10017189m.g, Thhalv10004147m.g, Thhalv10024374m.g, Thhalv10026581m.g, Thhalv10008549m.g, Thhalv10022413m.g, Thhalv10005705m.g, Thhalv10009489m.g, Thhalv10025164m.g, Thhalv10009880m.g,
Thhalv10009358m.g, Thhalv10009776m.g, Thhalv10012545m.g, Thhalv10008783m.g, Thhalv10000407m.g, Thhalv10005495m.g, Thhalv10010514m.g, Thhalv10008194m.g, Thhalv10024122m.g, Thhalv10002612m.g, Thhalv10017068m.g, Thhalv10014775m.g, Thhalv10024032m.g, Thhalv10018994m.g, Thhalv10018680m.g, Thhalv10005923m.g, Thhalv10024986m.g, Thhalv10020476m.g, Thhalv10005217m.g, Thhalv10025433m.g, Thhalv10016386m.g, Thhalv10002669m.g, Thhalv10009747m.g, Thhalv10014353m.g, Thhalv10020874m.g,
Thhalv10019452m.g, Thhalv10019211m.g, Thhalv10003527m.g, Thhalv10000456m.g, Thhalv10018379m.g, Thhalv10004076m.g, Thhalv10009237m.g, Thhalv10005794m.g, Thhalv10004703m.g, Thhalv10016626m.g, Thhalv10002336m.g, Thhalv10006009m.g, Thhalv10027602m.g, Thhalv10003815m.g, Thhalv10000795m.g, Thhalv10004012m.g, Thhalv10006947m.g, Thhalv10005184m.g, Thhalv10001498m.g, Thhalv10026291m.g, Thhalv10000573m.g, Thhalv10017031m.g, Thhalv10028671m.g, Thhalv10015380m.g, Thhalv10025657m.g,
Thhalv10019957m.g, Thhalv10010295m.g, Thhalv10006211m.g, Thhalv10006389m.g, Thhalv10003601m.g, Thhalv10012890m.g, Thhalv10008190m.g, Thhalv10014120m.g, Thhalv10000030m.g, Thhalv10013198m.g, Thhalv10010201m.g, Thhalv10028905m.g, Thhalv10016683m.g, Thhalv10005042m.g, Thhalv10002904m.g, Thhalv10017006m.g, Thhalv10021140m.g, Thhalv10007923m.g, Thhalv10028406m.g, Thhalv10003891m.g, Thhalv10005331m.g, Thhalv10017210m.g, Thhalv10000260m.g, Thhalv10026587m.g, Thhalv10008824m.g,
Thhalv10000394m.g, Thhalv10004534m.g, Thhalv10004278m.g, Thhalv10017454m.g, Thhalv10009236m.g, Thhalv10028144m.g, Thhalv10013981m.g, Thhalv10019904m.g, Thhalv10017822m.g, Thhalv10009978m.g, Thhalv10005715m.g, Thhalv10025386m.g, Thhalv10021503m.g, Thhalv10004138m.g, Thhalv10019779m.g, Thhalv10002010m.g, Thhalv10006552m.g, Thhalv10006601m.g, Thhalv10018206m.g, Thhalv10026347m.g, Thhalv10010381m.g, Thhalv10009686m.g, Thhalv10022040m.g, Thhalv10000578m.g, Thhalv10022586m.g,
Thhalv10013042m.g, Thhalv10026760m.g, Thhalv10002565m.g, Thhalv10027951m.g, Thhalv10018124m.g, Thhalv10023872m.g, Thhalv10020482m.g, Thhalv10024270m.g, Thhalv10009042m.g, Thhalv10021243m.g, Thhalv10026242m.g, Thhalv10004120m.g, Thhalv10006098m.g, Thhalv10028284m.g, Thhalv10007720m.g, Thhalv10008051m.g, Thhalv10004346m.g, Thhalv10005280m.g, Thhalv10006052m.g, Thhalv10026630m.g, Thhalv10000167m.g, Thhalv10014812m.g, Thhalv10000923m.g, Thhalv10007298m.g, Thhalv10000318m.g,
Thhalv10016163m.g, Thhalv10024648m.g, Thhalv10013039m.g, Thhalv10028044m.g, Thhalv10004404m.g, Thhalv10005831m.g, Thhalv10015642m.g, Thhalv10024845m.g, Thhalv10012734m.g, Thhalv10006645m.g, Thhalv10009118m.g, Thhalv10013085m.g, Thhalv10025887m.g, Thhalv10018756m.g, Thhalv10009553m.g, Thhalv10001599m.g, Thhalv10021446m.g, Thhalv10028743m.g, Thhalv10028864m.g, Thhalv10018303m.g, Thhalv10016555m.g, Thhalv10026380m.g, Thhalv10026911m.g, Thhalv10003995m.g, Thhalv10029315m.g,
Thhalv10015815m.g, Thhalv10004850m.g, Thhalv10021197m.g, Thhalv10024235m.g, Thhalv10011404m.g, Thhalv10007790m.g, Thhalv10020620m.g, Thhalv10002595m.g, Thhalv10021809m.g, Thhalv10007031m.g, Thhalv10015370m.g, Thhalv10014828m.g, Thhalv10008513m.g, Thhalv10019025m.g, Thhalv10003905m.g, Thhalv10001225m.g, Thhalv10007504m.g, Thhalv10016771m.g, Thhalv10012329m.g, Thhalv10016757m.g, Thhalv10020683m.g, Thhalv10027338m.g, Thhalv10010203m.g, Thhalv10002683m.g, Thhalv10019130m.g,
Thhalv10020072m.g, Thhalv10027858m.g, Thhalv10003718m.g, Thhalv10029281m.g, Thhalv10000981m.g, Thhalv10025032m.g, Thhalv10021768m.g, Thhalv10013311m.g, Thhalv10027236m.g, Thhalv10008837m.g, Thhalv10027118m.g, Thhalv10001527m.g, Thhalv10007083m.g, Thhalv10017367m.g, Thhalv10020097m.g, Thhalv10020815m.g, Thhalv10016179m.g, Thhalv10013088m.g, Thhalv10026639m.g, Thhalv10027659m.g, Thhalv10008970m.g, Thhalv10005114m.g, Thhalv10008490m.g, Thhalv10009838m.g, Thhalv10007294m.g,
Thhalv10015798m.g, Thhalv10015931m.g, Thhalv10025612m.g, Thhalv10004582m.g, Thhalv10023900m.g, Thhalv10022557m.g, Thhalv10020293m.g, Thhalv10020381m.g, Thhalv10026246m.g, Thhalv10020243m.g, Thhalv10006171m.g, Thhalv10018411m.g, Thhalv10001294m.g, Thhalv10016142m.g, Thhalv10006692m.g, Thhalv10021751m.g, Thhalv10002053m.g, Thhalv10004384m.g, Thhalv10024401m.g, Thhalv10021898m.g, Thhalv10002445m.g, Thhalv10009327m.g, Thhalv10015791m.g, Thhalv10024455m.g, Thhalv10006987m.g,
Thhalv10000663m.g, Thhalv10017472m.g, Thhalv10009968m.g, Thhalv10027164m.g, Thhalv10011996m.g, Thhalv10015711m.g, Thhalv10023272m.g, Thhalv10019068m.g, Thhalv10004626m.g, Thhalv10029000m.g, Thhalv10000886m.g, Thhalv10026162m.g, Thhalv10007709m.g, Thhalv10023673m.g, Thhalv10000276m.g, Thhalv10025930m.g, Thhalv10010945m.g, Thhalv10001319m.g, Thhalv10025116m.g, Thhalv10018615m.g, Thhalv10026610m.g, Thhalv10011737m.g, Thhalv10017193m.g, Thhalv10019658m.g, Thhalv10008988m.g,
Thhalv10020330m.g, Thhalv10013295m.g, Thhalv10010981m.g, Thhalv10019166m.g, Thhalv10008625m.g, Thhalv10025092m.g, Thhalv10001456m.g, Thhalv10002573m.g, Thhalv10013262m.g, Thhalv10010108m.g, Thhalv10018278m.g, Thhalv10014362m.g, Thhalv10020851m.g, Thhalv10020819m.g, Thhalv10009340m.g, Thhalv10018360m.g, Thhalv10018279m.g, Thhalv10024426m.g, Thhalv10009408m.g, Thhalv10005734m.g, Thhalv10026144m.g, Thhalv10007381m.g, Thhalv10009863m.g, Thhalv10002095m.g, Thhalv10001528m.g,
Thhalv10009015m.g, Thhalv10017475m.g, Thhalv10025220m.g, Thhalv10018817m.g, Thhalv10023246m.g, Thhalv10028644m.g, Thhalv10027442m.g, Thhalv10016533m.g, Thhalv10027549m.g, Thhalv10018969m.g, Thhalv10009828m.g, Thhalv10002374m.g, Thhalv10007311m.g, Thhalv10004944m.g, Thhalv10005476m.g, Thhalv10006502m.g, Thhalv10005606m.g, Thhalv10009985m.g, Thhalv10000112m.g, Thhalv10000739m.g, Thhalv10026548m.g, Thhalv10028638m.g, Thhalv10014435m.g, Thhalv10021940m.g, Thhalv10018964m.g,
Thhalv10008650m.g, Thhalv10013734m.g, Thhalv10017897m.g, Thhalv10022379m.g, Thhalv10028364m.g, Thhalv10006482m.g, Thhalv10008133m.g, Thhalv10022939m.g, Thhalv10004442m.g, Thhalv10008791m.g, Thhalv10014876m.g, Thhalv10029427m.g, Thhalv10001380m.g, Thhalv10015444m.g, Thhalv10020015m.g, Thhalv10003181m.g, Thhalv10002400m.g, Thhalv10013953m.g, Thhalv10019906m.g, Thhalv10000916m.g, Thhalv10011170m.g, Thhalv10011571m.g, Thhalv10027219m.g, Thhalv10023125m.g, Thhalv10023744m.g,
Thhalv10023764m.g, Thhalv10009379m.g, Thhalv10020548m.g, Thhalv10029231m.g, Thhalv10001733m.g, Thhalv10010185m.g, Thhalv10020409m.g, Thhalv10002813m.g, Thhalv10009713m.g, Thhalv10009325m.g, Thhalv10004233m.g, Thhalv10005726m.g, Thhalv10016888m.g, Thhalv10022264m.g, Thhalv10010312m.g, Thhalv10011065m.g, Thhalv10021608m.g, Thhalv10002135m.g, Thhalv10004006m.g, Thhalv10009447m.g, Thhalv10011534m.g, Thhalv10016134m.g, Thhalv10008954m.g, Thhalv10008437m.g, Thhalv10022727m.g,
Thhalv10023592m.g, Thhalv10018802m.g, Thhalv10009331m.g, Thhalv10007930m.g, Thhalv10026197m.g, Thhalv10006150m.g, Thhalv10015291m.g, Thhalv10022585m.g, Thhalv10025747m.g, Thhalv10005016m.g, Thhalv10009004m.g, Thhalv10004053m.g, Thhalv10020405m.g, Thhalv10021756m.g, Thhalv10026440m.g, Thhalv10006946m.g, Thhalv10026549m.g, Thhalv10019495m.g, Thhalv10010175m.g, Thhalv10005395m.g, Thhalv10006151m.g, Thhalv10011191m.g, Thhalv10021206m.g, Thhalv10007232m.g, Thhalv10009027m.g,
Thhalv10005107m.g, Thhalv10026969m.g, Thhalv10012869m.g, Thhalv10017525m.g, Thhalv10007681m.g, Thhalv10027483m.g, Thhalv10018522m.g, Thhalv10009321m.g, Thhalv10003790m.g, Thhalv10003796m.g, Thhalv10010909m.g, Thhalv10001774m.g, Thhalv10022017m.g, Thhalv10004723m.g, Thhalv10004975m.g, Thhalv10001303m.g, Thhalv10021482m.g, Thhalv10024528m.g, Thhalv10021157m.g, Thhalv10013484m.g, Thhalv10005027m.g, Thhalv10015067m.g, Thhalv10016489m.g, Thhalv10008269m.g, Thhalv10018950m.g,
Thhalv10005821m.g, Thhalv10019702m.g, Thhalv10007020m.g, Thhalv10020101m.g, Thhalv10007573m.g, Thhalv10028842m.g, Thhalv10006730m.g, Thhalv10001314m.g, Thhalv10004873m.g, Thhalv10013887m.g, Thhalv10007791m.g, Thhalv10013921m.g, Thhalv10023899m.g, Thhalv10013274m.g, Thhalv10029403m.g, Thhalv10002579m.g, Thhalv10005277m.g, Thhalv10004765m.g, Thhalv10003595m.g, Thhalv10000163m.g, Thhalv10003780m.g, Thhalv10019092m.g, Thhalv10012905m.g, Thhalv10020498m.g, Thhalv10027572m.g,
Thhalv10004197m.g, Thhalv10015891m.g, Thhalv10017135m.g, Thhalv10002636m.g, Thhalv10025073m.g, Thhalv10010233m.g, Thhalv10013469m.g, Thhalv10018028m.g, Thhalv10004640m.g, Thhalv10028426m.g, Thhalv10020485m.g, Thhalv10001749m.g, Thhalv10012715m.g, Thhalv10019434m.g, Thhalv10003355m.g, Thhalv10025811m.g, Thhalv10003627m.g, Thhalv10005192m.g, Thhalv10021156m.g, Thhalv10014752m.g, Thhalv10016836m.g, Thhalv10014691m.g, Thhalv10010914m.g, Thhalv10008478m.g, Thhalv10006132m.g,
Thhalv10013961m.g, Thhalv10021380m.g, Thhalv10008239m.g, Thhalv10015174m.g, Thhalv10001936m.g, Thhalv10020343m.g, Thhalv10019233m.g, Thhalv10005797m.g, Thhalv10023967m.g, Thhalv10008942m.g, Thhalv10021263m.g, Thhalv10003518m.g, Thhalv10021678m.g, Thhalv10028926m.g, Thhalv10020178m.g, Thhalv10023865m.g, Thhalv10016747m.g, Thhalv10003368m.g, Thhalv10002382m.g, Thhalv10010899m.g, Thhalv10023302m.g, Thhalv10009159m.g, Thhalv10006570m.g, Thhalv10013538m.g, Thhalv10025230m.g,
Thhalv10014968m.g, Thhalv10029076m.g, Thhalv10025800m.g, Thhalv10007200m.g, Thhalv10002446m.g, Thhalv10012818m.g, Thhalv10024808m.g, Thhalv10028465m.g, Thhalv10002777m.g, Thhalv10004293m.g, Thhalv10008668m.g, Thhalv10008904m.g, Thhalv10005369m.g, Thhalv10010133m.g, Thhalv10010119m.g, Thhalv10008537m.g, Thhalv10015229m.g, Thhalv10024497m.g, Thhalv10013478m.g, Thhalv10026170m.g, Thhalv10026646m.g, Thhalv10015680m.g, Thhalv10029518m.g, Thhalv10016057m.g, Thhalv10011161m.g,
Thhalv10008752m.g, Thhalv10007648m.g, Thhalv10007127m.g, Thhalv10022658m.g, Thhalv10025271m.g, Thhalv10007826m.g, Thhalv10008660m.g, Thhalv10001783m.g, Thhalv10027786m.g, Thhalv10006115m.g, Thhalv10015952m.g, Thhalv10001415m.g, Thhalv10014837m.g, Thhalv10021159m.g, Thhalv10006956m.g, Thhalv10021697m.g, Thhalv10005344m.g, Thhalv10012528m.g, Thhalv10003154m.g, Thhalv10011229m.g, Thhalv10010777m.g, Thhalv10024874m.g, Thhalv10004991m.g, Thhalv10006495m.g, Thhalv10004844m.g,
Thhalv10012308m.g, Thhalv10012894m.g, Thhalv10017095m.g, Thhalv10023539m.g, Thhalv10023646m.g, Thhalv10000137m.g, Thhalv10004340m.g, Thhalv10023296m.g, Thhalv10000588m.g, Thhalv10001534m.g, Thhalv10011377m.g, Thhalv10007187m.g, Thhalv10011468m.g, Thhalv10016173m.g, Thhalv10027784m.g, Thhalv10009164m.g, Thhalv10005590m.g, Thhalv10023263m.g, Thhalv10008323m.g, Thhalv10015320m.g, Thhalv10022167m.g, Thhalv10000180m.g, Thhalv10026211m.g, Thhalv10012783m.g, Thhalv10028843m.g,
Thhalv10012642m.g, Thhalv10015784m.g, Thhalv10019274m.g, Thhalv10028386m.g, Thhalv10003672m.g, Thhalv10000943m.g, Thhalv10004993m.g, Thhalv10007021m.g, Thhalv10016608m.g, Thhalv10013997m.g, Thhalv10019633m.g, Thhalv10009178m.g, Thhalv10014875m.g, Thhalv10004249m.g, Thhalv10010582m.g, Thhalv10000365m.g, Thhalv10018429m.g, Thhalv10025618m.g, Thhalv10022435m.g, Thhalv10016668m.g, Thhalv10019388m.g, Thhalv10000865m.g, Thhalv10024449m.g, Thhalv10007329m.g, Thhalv10009334m.g,
Thhalv10004678m.g, Thhalv10020126m.g, Thhalv10026677m.g, Thhalv10016347m.g, Thhalv10020109m.g, Thhalv10027281m.g, Thhalv10022493m.g, Thhalv10027899m.g, Thhalv10009773m.g, Thhalv10016606m.g, Thhalv10026791m.g, Thhalv10027657m.g, Thhalv10005256m.g, Thhalv10026051m.g, Thhalv10022236m.g, Thhalv10000051m.g, Thhalv10014252m.g, Thhalv10010160m.g, Thhalv10003773m.g, Thhalv10010123m.g, Thhalv10021291m.g, Thhalv10013735m.g, Thhalv10006597m.g, Thhalv10013467m.g, Thhalv10001175m.g,
Thhalv10007876m.g, Thhalv10008926m.g, Thhalv10024197m.g, Thhalv10009681m.g, Thhalv10002069m.g, Thhalv10018754m.g, Thhalv10008201m.g, Thhalv10009266m.g, Thhalv10008868m.g, Thhalv10004636m.g, Thhalv10015325m.g, Thhalv10021799m.g, Thhalv10010375m.g, Thhalv10027491m.g, Thhalv10014046m.g, Thhalv10012748m.g, Thhalv10020467m.g, Thhalv10004890m.g, Thhalv10025322m.g, Thhalv10025694m.g, Thhalv10017177m.g, Thhalv10016896m.g, Thhalv10018132m.g, Thhalv10020707m.g, Thhalv10010448m.g,
Thhalv10004469m.g, Thhalv10008738m.g, Thhalv10012596m.g, Thhalv10018219m.g, Thhalv10011292m.g, Thhalv10002120m.g, Thhalv10007952m.g, Thhalv10006204m.g, Thhalv10002719m.g, Thhalv10000189m.g, Thhalv10024627m.g, Thhalv10013015m.g, Thhalv10026563m.g, Thhalv10009177m.g, Thhalv10011306m.g, Thhalv10024182m.g, Thhalv10026250m.g, Thhalv10002403m.g, Thhalv10018312m.g, Thhalv10001807m.g, Thhalv10017984m.g, Thhalv10027091m.g, Thhalv10027995m.g, Thhalv10019026m.g, Thhalv10017245m.g,
Thhalv10003673m.g, Thhalv10020633m.g, Thhalv10025924m.g, Thhalv10003924m.g, Thhalv10000275m.g, Thhalv10006607m.g, Thhalv10018349m.g, Thhalv10028927m.g, Thhalv10020155m.g, Thhalv10011171m.g, Thhalv10000909m.g, Thhalv10023240m.g, Thhalv10011815m.g, Thhalv10026538m.g, Thhalv10016337m.g, Thhalv10004188m.g, Thhalv10023366m.g, Thhalv10001040m.g, Thhalv10014999m.g, Thhalv10001677m.g, Thhalv10020980m.g, Thhalv10020039m.g, Thhalv10014753m.g, Thhalv10009567m.g, Thhalv10017217m.g,
Thhalv10007328m.g, Thhalv10007188m.g, Thhalv10028897m.g, Thhalv10029499m.g, Thhalv10021361m.g, Thhalv10012756m.g, Thhalv10007389m.g, Thhalv10020062m.g, Thhalv10002589m.g, Thhalv10021424m.g, Thhalv10026008m.g, Thhalv10028542m.g, Thhalv10000065m.g, Thhalv10020720m.g, Thhalv10014195m.g, Thhalv10004486m.g, Thhalv10013967m.g, Thhalv10018541m.g, Thhalv10016427m.g, Thhalv10013940m.g, Thhalv10008878m.g, Thhalv10014898m.g, Thhalv10004604m.g, Thhalv10009096m.g, Thhalv10028221m.g,
Thhalv10022166m.g, Thhalv10002376m.g, Thhalv10012891m.g, Thhalv10008443m.g, Thhalv10003294m.g, Thhalv10023186m.g, Thhalv10006276m.g, Thhalv10002001m.g, Thhalv10009520m.g, Thhalv10023564m.g, Thhalv10004068m.g, Thhalv10004767m.g, Thhalv10028937m.g, Thhalv10007091m.g, Thhalv10005272m.g, Thhalv10005992m.g, Thhalv10014285m.g, Thhalv10018391m.g, Thhalv10010337m.g, Thhalv10015534m.g, Thhalv10014056m.g, Thhalv10013050m.g, Thhalv10004851m.g, Thhalv10024479m.g, Thhalv10013364m.g,
Thhalv10002168m.g, Thhalv10011789m.g, Thhalv10022200m.g, Thhalv10008298m.g, Thhalv10026272m.g, Thhalv10014124m.g, Thhalv10005368m.g, Thhalv10013700m.g, Thhalv10017356m.g, Thhalv10020828m.g, Thhalv10023456m.g, Thhalv10006348m.g, Thhalv10009825m.g, Thhalv10015071m.g, Thhalv10018398m.g, Thhalv10014756m.g, Thhalv10025157m.g, Thhalv10000312m.g, Thhalv10024542m.g, Thhalv10018790m.g, Thhalv10015186m.g, Thhalv10026434m.g, Thhalv10006642m.g, Thhalv10012661m.g, Thhalv10025775m.g,
Thhalv10015388m.g, Thhalv10016764m.g, Thhalv10021053m.g, Thhalv10024200m.g, Thhalv10005448m.g, Thhalv10007442m.g, Thhalv10027189m.g, Thhalv10018484m.g, Thhalv10021546m.g, Thhalv10008846m.g, Thhalv10011709m.g, Thhalv10016252m.g, Thhalv10028463m.g, Thhalv10021072m.g, Thhalv10017865m.g, Thhalv10006114m.g, Thhalv10017647m.g, Thhalv10026290m.g, Thhalv10018666m.g, Thhalv10020602m.g, Thhalv10002635m.g, Thhalv10027613m.g, Thhalv10007861m.g, Thhalv10004144m.g, Thhalv10024585m.g,
Thhalv10006060m.g, Thhalv10001514m.g, Thhalv10025802m.g, Thhalv10005376m.g, Thhalv10024709m.g, Thhalv10026976m.g, Thhalv10013888m.g, Thhalv10015969m.g, Thhalv10020079m.g, Thhalv10004913m.g, Thhalv10007762m.g, Thhalv10016083m.g, Thhalv10007540m.g, Thhalv10010237m.g, Thhalv10021801m.g, Thhalv10024959m.g, Thhalv10000391m.g, Thhalv10013008m.g, Thhalv10028095m.g, Thhalv10014061m.g, Thhalv10011415m.g, Thhalv10027589m.g, Thhalv10009824m.g, Thhalv10012153m.g, Thhalv10024148m.g,
Thhalv10008835m.g, Thhalv10008579m.g, Thhalv10013424m.g, Thhalv10013155m.g, Thhalv10020367m.g, Thhalv10004260m.g, Thhalv10024069m.g, Thhalv10024277m.g, Thhalv10019051m.g, Thhalv10007654m.g, Thhalv10010349m.g, Thhalv10011644m.g, Thhalv10013906m.g, Thhalv10006375m.g, Thhalv10013477m.g, Thhalv10029081m.g, Thhalv10021184m.g, Thhalv10020260m.g, Thhalv10007532m.g, Thhalv10004205m.g, Thhalv10018241m.g, Thhalv10012418m.g, Thhalv10013866m.g, Thhalv10025344m.g, Thhalv10006410m.g,
Thhalv10007292m.g, Thhalv10028574m.g, Thhalv10026280m.g, Thhalv10009295m.g, Thhalv10013757m.g, Thhalv10010477m.g, Thhalv10024302m.g, Thhalv10012516m.g, Thhalv10026968m.g, Thhalv10018039m.g, Thhalv10016966m.g, Thhalv10016992m.g, Thhalv10027020m.g, Thhalv10026097m.g, Thhalv10001750m.g, Thhalv10006054m.g, Thhalv10002944m.g, Thhalv10000314m.g, Thhalv10012087m.g, Thhalv10006736m.g, Thhalv10001463m.g, Thhalv10028983m.g, Thhalv10014927m.g, Thhalv10024642m.g, Thhalv10000627m.g,
Thhalv10019314m.g, Thhalv10012459m.g, Thhalv10019519m.g, Thhalv10001927m.g, Thhalv10020013m.g, Thhalv10012463m.g, Thhalv10028262m.g, Thhalv10020161m.g, Thhalv10019859m.g, Thhalv10023448m.g, Thhalv10014122m.g, Thhalv10024527m.g, Thhalv10010367m.g, Thhalv10007494m.g, Thhalv10012720m.g, Thhalv10015802m.g, Thhalv10014355m.g, Thhalv10015861m.g, Thhalv10015733m.g, Thhalv10022246m.g, Thhalv10014980m.g, Thhalv10011590m.g, Thhalv10010170m.g, Thhalv10021117m.g, Thhalv10006519m.g,
Thhalv10027059m.g, Thhalv10018683m.g, Thhalv10006864m.g, Thhalv10006844m.g, Thhalv10016162m.g, Thhalv10028781m.g, Thhalv10005790m.g, Thhalv10014552m.g, Thhalv10000464m.g, Thhalv10010256m.g, Thhalv10026891m.g, Thhalv10004213m.g, Thhalv10001641m.g, Thhalv10013545m.g, Thhalv10021715m.g, Thhalv10013440m.g, Thhalv10016628m.g, Thhalv10018351m.g, Thhalv10017061m.g, Thhalv10027315m.g, Thhalv10013654m.g, Thhalv10001773m.g, Thhalv10012953m.g, Thhalv10007582m.g, Thhalv10018581m.g,
Thhalv10008053m.g, Thhalv10006958m.g, Thhalv10003869m.g, Thhalv10010064m.g, Thhalv10020692m.g
